RNA processing > RNA modification > tRNA methylation > TRM11-TRM112 tRNA guanosine-methyltransferase complex > component TRM112
Cenchrus purpureus, MapMan bin assignment (PLAZA 5.0)

Identifier: 16.5.7.5.2
Parent bin: RNA processing > RNA modification > tRNA methylation > TRM11-TRM112 tRNA guanosine-methyltransferase complex

Genes assigned to this bin (2):
- GWHGAORA049609
- GWHGAORA052302
